Glycine biosynthesis in Leptospira wolbachii serovar Codice str. CDC

Class: Amino-acid biosynthesis. Proteins placed by automatic annotation (unreviewed entries).

Sub-pathway: glycine from L-serine
Step 1 of 1: glycine hydroxymethyltransferase (EC 2.1.2.1). Genes: glyA (LEP1GSC195_2306, R9A4A3)
  (6R)-5,10-methylene-5,6,7,8-tetrahydrofolate + glycine + H2O = (6S)-5,6,7,8-tetrahydrofolate + L-serine [RHEA:15481]
